Organism: Ananas comosus
Source: MapMan bin assignment (PLAZA 5.0)

Membrane MF0 subcomplex (11):
Aco020800, LOC109722208, LOC109710369, LOC109710804, Aco020207, Aco030995, LOC109716936, Aco010953, Aco030974, Aco015469, Aco019156

Peripheral MF1 subcomplex (9):
- LOC109718129 (ATP synthase subunit gamma, mitochondrial-like)
- LOC109710439 (ATP synthase subunit O, mitochondrial)
- LOC109716435 (ATP synthase subunit beta, mitochondrial)
- Aco006508
- Aco012409
- LOC109718567 (ATP synthase subunit gamma, mitochondrial-like)
- LOC109712983 (ATP synthase subunit delta', mitochondrial)
- Aco027321
- Aco022276

Assembly (3):
- Aco014973
- LOC109710763 (ATP synthase mitochondrial F1 complex assembly factor 1)
- Aco009757

MapMan bin: Cellular respiration > oxidative phosphorylation > ATP synthase complex
Identifier: 2.4.6
Parent bin: Cellular respiration > oxidative phosphorylation
Child terms with annotated genes: Cellular respiration > oxidative phosphorylation > ATP synthase complex > membrane MF0 subcomplex (11); Cellular respiration > oxidative phosphorylation > ATP synthase complex > peripheral MF1 subcomplex (9); Cellular respiration > oxidative phosphorylation > ATP synthase complex > assembly (3)
